Gut microbiome atlas model msp_1799: Tyrosine metabolism
Organism: unclassified Veillonella (metagenomic species pangenome msp_1799)
10 reactions.
The model file names no subsystems; reactions are grouped by the subsystem or pathway that their identifiers have in BiGG, VMH, KEGG or MetaCyc, so a group may be only a fragment of its pathway.

reaction | equation | compartment | EC | gene rule | PMID
rxn00801: 3-Fumarylpyruvate acylhydrolase | H2O + 3-Fumarylpyruvate -> Pyruvate + H+ + Fumarate | cytosol | 3.7.1.5 | - | -
rxn01838: S-Adenosyl-L-methionine:catechol O-methyltransferase | S-Adenosyl-L-methionine + Arterenol -> S-Adenosyl-homocysteine + H+ + L-Normetanephrine | cytosol | 2.1.1.6 | - | -
rxn02367: S-Adenosyl-L-methionine:catechol O-methyltransferase | S-Adenosyl-L-methionine + Homoprotocatechuate <-> S-Adenosyl-homocysteine + H+ + Homovanillate | cytosol | 2.1.1.6 | - | -
rxn03339: S-Adenosyl-L-methionine:catechol O-methyltransferase | S-Adenosyl-L-methionine + Dihydroxymandelic acid <-> S-Adenosyl-homocysteine + H+ + Vanillylmandelic acid | cytosol | 2.1.1.6 | - | -
rxn01918: Gentisate aldehyde:NAD+ oxidoreductase | H2O + NAD + Gentisate aldehyde -> NADH + 2 H+ + Gentisate | cytosol | 1.2.1.29, 1.2.3.1 | - | -
rxn01920 | H2O + O2 + Gentisate aldehyde -> H2O2 + H+ + Gentisate | cytosol | 1.2.1.29, 1.2.3.1 | - | -
rxn02088: S-Adenosyl-L-methionine:catechol O-methyltransferase | S-Adenosyl-L-methionine + L-Adrenaline -> S-Adenosyl-homocysteine + H+ + L-Metanephrine | cytosol | 2.1.1.6 | - | -
rxn02994: S-Adenosyl-L-methionine:catechol O-methyltransferase | S-Adenosyl-L-methionine + Dopamine -> S-Adenosyl-homocysteine + H+ + 3-Methoxytyramine | cytosol | 2.1.1.6 | - | -
rxn03333: 3,4-Dihydroxyphenylethyleneglycol:NAD+ oxidoreductase | NADH + H+ + 3,4-Dihydroxymandelaldehyde -> NAD + 3,4-Dihydroxyphenylethyleneglycol | cytosol | 1.1.1.1 | - | -
rxn03334: S-Adenosyl-L-methionine:catechol O-methyltransferase | S-Adenosyl-L-methionine + 3,4-Dihydroxyphenylethyleneglycol -> S-Adenosyl-homocysteine + H+ + 3-Methoxy-4-hydroxyphenylethyleneglycol | cytosol | 2.1.1.6 | - | -